External stimuli response > symbiont > symbiosis signalling pathway > NSP1-NSP2 nodulation initiation complex
Oryza brachyantha, MapMan bin assignment (PLAZA 5.0)

Identifier: 26.10.1.6
Parent bin: External stimuli response > symbiont > symbiosis signalling pathway
Child terms with annotated genes: External stimuli response > symbiont > symbiosis signalling pathway > NSP1-NSP2 nodulation initiation complex > component NSP1 (1); External stimuli response > symbiont > symbiosis signalling pathway > NSP1-NSP2 nodulation initiation complex > component NSP2 (1)

External stimuli response > symbiont > symbiosis signalling pathway > NSP1-NSP2 nodulation initiation complex > component NSP1 (1):
LOC102713535

External stimuli response > symbiont > symbiosis signalling pathway > NSP1-NSP2 nodulation initiation complex > component NSP2 (1):
- OB03G21650
